A KEGG organism pathway
Organism: Brevundimonas sp. AJA228-03 (Prokaryotes > Bacteria > Alphaproteobacteria > Brevundimonas)
Derived from the reference map by orthology, which does not show that the pathway is active here.

[Reaction sequence 1]
Step 1: Pyruvate + Thiamin diphosphate => 2-(alpha-Hydroxyethyl)thiamine diphosphate. Pyruvate + Thiamin diphosphate <=> 2-(alpha-Hydroxyethyl)thiamine diphosphate + CO2 (R00014, EC 1.2.4.1). Catalysed by pyruvate dehydrogenase E1 component subunit alpha: pdhA (HZ989_10085); pyruvate dehydrogenase E1 component subunit beta: HZ989_10090.
Step 2: 2-(alpha-Hydroxyethyl)thiamine diphosphate + Enzyme N6-(lipoyl)lysine <=> [Dihydrolipoyllysine-residue acetyltransferase] S-acetyldihydrolipoyllysine + Thiamin diphosphate (R03270, EC 1.2.4.1). Catalysed by pyruvate dehydrogenase E1 component subunit alpha: pdhA; pyruvate dehydrogenase E1 component subunit beta: HZ989_10090.
Step 3: [Dihydrolipoyllysine-residue acetyltransferase] S-acetyldihydrolipoyllysine => Acetyl-CoA + Enzyme N6-(dihydrolipoyl)lysine. Acetyl-CoA + Enzyme N6-(dihydrolipoyl)lysine <=> CoA + [Dihydrolipoyllysine-residue acetyltransferase] S-acetyldihydrolipoyllysine (R02569, EC 2.3.1.12). Catalysed by pyruvate dehydrogenase E2 component (dihydrolipoyllysine-residue acetyltransferase): HZ989_10095.
- Alternative to steps 1-3: Pyruvate => Acetyl-CoA. Pyruvate + CoA + NAD+ <=> Acetyl-CoA + CO2 + NADH + H+ (R00209, EC 1.2.1.104). Catalysed by pyruvate dehydrogenase E1 component subunit alpha: pdhA; pyruvate dehydrogenase E1 component subunit beta: HZ989_10090; dihydrolipoyl dehydrogenase: lpdA (HZ989_01630), lpdA (HZ989_02950), lpdA (HZ989_08530), lpdA (HZ989_10105); pyruvate dehydrogenase E2 component (dihydrolipoyllysine-residue acetyltransferase): HZ989_10095.
Step 4: Enzyme N6-(dihydrolipoyl)lysine <=> Enzyme N6-(lipoyl)lysine. Enzyme N6-(dihydrolipoyl)lysine + NAD+ <=> Enzyme N6-(lipoyl)lysine + NADH + H+ (R07618, EC 1.8.1.4). Catalysed by dihydrolipoyl dehydrogenase: lpdA.

[Reaction sequence 2]
Step 1: Octanoyl-[acp] => [Lipoyl-carrier protein E2]-N6-octanoyl-L-lysine. Octanoyl-[acp] + Lipoyl-carrier protein E2 <=> [Lipoyl-carrier protein E2]-N6-octanoyl-L-lysine + Acyl-carrier protein (R12427, EC 2.3.1.181). Catalysed by lipoyl(octanoyl) transferase: lipB (HZ989_08935).
Step 2: [Lipoyl-carrier protein E2]-N6-octanoyl-L-lysine => Enzyme N6-(dihydrolipoyl)lysine. [Lipoyl-carrier protein E2]-N6-octanoyl-L-lysine + [Fe-S] cluster scaffold protein carrying a [4Fe-4S]2+ cluster + 2 S-Adenosyl-L-methionine + 2 Reduced [2Fe-2S] ferredoxin + 8 H+ <=> Enzyme N6-(dihydrolipoyl)lysine + [Fe-S] cluster scaffold protein + 2 Hydrogen sulfide + 4 Fe2+ + 2 L-Methionine + 2 5'-Deoxyadenosine + 2 Oxidized [2Fe-2S] ferredoxin (R12423, EC 2.8.1.8). Catalysed by lipoyl synthase: lipA (HZ989_11295).
Step 3: From the substrate of step 1: Octanoyl-[acp] => [Glycine cleavage system H]-N6-octanoyl-L-lysine. Octanoyl-[acp] + Glycine cleavage system H <=> [Glycine cleavage system H]-N6-octanoyl-L-lysine + Acyl-carrier protein (R12428, EC 2.3.1.181). Catalysed by lipoyl(octanoyl) transferase: lipB.
Step 4: [Glycine cleavage system H]-N6-octanoyl-L-lysine => Dihydrolipoylprotein. [Glycine cleavage system H]-N6-octanoyl-L-lysine + [Fe-S] cluster scaffold protein carrying a [4Fe-4S]2+ cluster + 2 S-Adenosyl-L-methionine + 2 Reduced [2Fe-2S] ferredoxin + 8 H+ <=> Dihydrolipoylprotein + [Fe-S] cluster scaffold protein + 2 Hydrogen sulfide + 4 Fe2+ + 2 L-Methionine + 2 5'-Deoxyadenosine + 2 Oxidized [2Fe-2S] ferredoxin (R12424, EC 2.8.1.8). Catalysed by lipoyl synthase: lipA.

[Reaction sequence 3]
Step 1: Glycine + Lipoylprotein <=> [Protein]-S8-aminomethyldihydrolipoyllysine + CO2 (R03425, EC 1.4.4.2). Catalysed by glycine cleavage system P protein (glycine dehydrogenase) subunit 1: gcvPA (HZ989_12735); glycine cleavage system P protein (glycine dehydrogenase) subunit 2: gcvPB (HZ989_12730).
Step 2: [Protein]-S8-aminomethyldihydrolipoyllysine + Tetrahydrofolate <=> Dihydrolipoylprotein + 5,10-Methylenetetrahydrofolate + Ammonia (R04125, EC 2.1.2.10). Catalysed by glycine cleavage system T protein (aminomethyltransferase): gcvT (HZ989_12745).
Step 3: Dihydrolipoylprotein <=> Lipoylprotein. Dihydrolipoylprotein + NAD+ <=> Lipoylprotein + NADH + H+ (R03815, EC 1.8.1.4). Catalysed by dihydrolipoyl dehydrogenase: lpdA.
Step 4: From the substrate of step 2: Glycine + Tetrahydrofolate => Ammonia + 5,10-Methylenetetrahydrofolate. Glycine + Tetrahydrofolate + NAD+ <=> 5,10-Methylenetetrahydrofolate + Ammonia + CO2 + NADH + H+ (R01221, EC 1.4.1.27). Catalysed by glycine cleavage system P protein (glycine dehydrogenase) subunit 1: gcvPA; glycine cleavage system P protein (glycine dehydrogenase) subunit 2: gcvPB; dihydrolipoyl dehydrogenase: lpdA; glycine cleavage system T protein (aminomethyltransferase): gcvT; glycine cleavage system H protein: gcvH (HZ989_12740).

[Further reactions]
- Links Enzyme N6-(dihydrolipoyl)lysine + 2-Methylpropanoyl-CoA and [Dihydrolipoyllysine-residue (2-methylpropanoyl)transferase] S-(2-methylpropanoyl)dihydrolipoyllysine. 2-Methylpropanoyl-CoA + Enzyme N6-(dihydrolipoyl)lysine <=> CoA + [Dihydrolipoyllysine-residue (2-methylpropanoyl)transferase] S-(2-methylpropanoyl)dihydrolipoyllysine (R02662, EC 2.3.1.168). Catalysed by 2-oxoisovalerate dehydrogenase E2 component (dihydrolipoyl transacylase): HZ989_01655, HZ989_08525.
- Links Enzyme N6-(dihydrolipoyl)lysine + (S)-2-Methylbutanoyl-CoA and [Dihydrolipoyllysine-residue (2-methylpropanoyl)transferase] S-(2-methylbutanoyl)dihydrolipoyllysine. (S)-2-Methylbutanoyl-CoA + Enzyme N6-(dihydrolipoyl)lysine <=> CoA + [Dihydrolipoyllysine-residue (2-methylpropanoyl)transferase] S-(2-methylbutanoyl)dihydrolipoyllysine (R03174, EC 2.3.1.168). Catalysed by 2-oxoisovalerate dehydrogenase E2 component (dihydrolipoyl transacylase): HZ989_01655, HZ989_08525.
- Links Enzyme N6-(dihydrolipoyl)lysine + 3-Methylbutanoyl-CoA and [Dihydrolipoyllysine-residue (2-methylpropanoyl)transferase] S-(3-methylbutanoyl)dihydrolipoyllysine. 3-Methylbutanoyl-CoA + Enzyme N6-(dihydrolipoyl)lysine <=> CoA + [Dihydrolipoyllysine-residue (2-methylpropanoyl)transferase] S-(3-methylbutanoyl)dihydrolipoyllysine (R04097, EC 2.3.1.168). Catalysed by 2-oxoisovalerate dehydrogenase E2 component (dihydrolipoyl transacylase): HZ989_01655, HZ989_08525.
- 2-Oxoglutarate + Thiamin diphosphate => 3-Carboxy-1-hydroxypropyl-ThPP. 2-Oxoglutarate + Thiamin diphosphate <=> 3-Carboxy-1-hydroxypropyl-ThPP + CO2 (R00621, EC 1.2.4.2). Catalysed by 2-oxoglutarate dehydrogenase E1 component: HZ989_03225.
- 3-Carboxy-1-hydroxypropyl-ThPP + Enzyme N6-(lipoyl)lysine <=> [Dihydrolipoyllysine-residue succinyltransferase] S-succinyldihydrolipoyllysine + Thiamin diphosphate (R03316, EC 1.2.4.2). Catalysed by 2-oxoglutarate dehydrogenase E1 component: HZ989_03225.
- Links Thiamin diphosphate + 3-Methyl-2-oxobutanoic acid and 2-Methyl-1-hydroxypropyl-ThPP. 3-Methyl-2-oxobutanoic acid + Thiamin diphosphate <=> 2-Methyl-1-hydroxypropyl-ThPP + CO2 (R07599, EC 1.2.4.4). Catalysed by 2-oxoisovalerate dehydrogenase E1 component subunit alpha: HZ989_01665, HZ989_08515; 2-oxoisovalerate dehydrogenase E1 component subunit beta: HZ989_01660, HZ989_08520.
- Links 2-Methyl-1-hydroxypropyl-ThPP + Enzyme N6-(lipoyl)lysine and Thiamin diphosphate + [Dihydrolipoyllysine-residue (2-methylpropanoyl)transferase] S-(2-methylpropanoyl)dihydrolipoyllysine. 2-Methyl-1-hydroxypropyl-ThPP + Enzyme N6-(lipoyl)lysine <=> [Dihydrolipoyllysine-residue (2-methylpropanoyl)transferase] S-(2-methylpropanoyl)dihydrolipoyllysine + Thiamin diphosphate (R07600, EC 1.2.4.4). Catalysed by 2-oxoisovalerate dehydrogenase E1 component subunit alpha: HZ989_01665, HZ989_08515; 2-oxoisovalerate dehydrogenase E1 component subunit beta: HZ989_01660, HZ989_08520.
- Links Thiamin diphosphate + 4-Methyl-2-oxopentanoate and 3-Methyl-1-hydroxybutyl-ThPP. 4-Methyl-2-oxopentanoate + Thiamin diphosphate <=> 3-Methyl-1-hydroxybutyl-ThPP + CO2 (R07601, EC 1.2.4.4). Catalysed by 2-oxoisovalerate dehydrogenase E1 component subunit alpha: HZ989_01665, HZ989_08515; 2-oxoisovalerate dehydrogenase E1 component subunit beta: HZ989_01660, HZ989_08520.
- Links 3-Methyl-1-hydroxybutyl-ThPP + Enzyme N6-(lipoyl)lysine and Thiamin diphosphate + [Dihydrolipoyllysine-residue (2-methylpropanoyl)transferase] S-(3-methylbutanoyl)dihydrolipoyllysine. 3-Methyl-1-hydroxybutyl-ThPP + Enzyme N6-(lipoyl)lysine <=> [Dihydrolipoyllysine-residue (2-methylpropanoyl)transferase] S-(3-methylbutanoyl)dihydrolipoyllysine + Thiamin diphosphate (R07602, EC 1.2.4.4). Catalysed by 2-oxoisovalerate dehydrogenase E1 component subunit alpha: HZ989_01665, HZ989_08515; 2-oxoisovalerate dehydrogenase E1 component subunit beta: HZ989_01660, HZ989_08520.
- Links Thiamin diphosphate + (S)-3-Methyl-2-oxopentanoic acid and 2-Methyl-1-hydroxybutyl-ThPP. (S)-3-Methyl-2-oxopentanoic acid + Thiamin diphosphate <=> 2-Methyl-1-hydroxybutyl-ThPP + CO2 (R07603, EC 1.2.4.4). Catalysed by 2-oxoisovalerate dehydrogenase E1 component subunit alpha: HZ989_01665, HZ989_08515; 2-oxoisovalerate dehydrogenase E1 component subunit beta: HZ989_01660, HZ989_08520.
- Links 2-Methyl-1-hydroxybutyl-ThPP + Enzyme N6-(lipoyl)lysine and Thiamin diphosphate + [Dihydrolipoyllysine-residue (2-methylpropanoyl)transferase] S-(2-methylbutanoyl)dihydrolipoyllysine. 2-Methyl-1-hydroxybutyl-ThPP + Enzyme N6-(lipoyl)lysine <=> [Dihydrolipoyllysine-residue (2-methylpropanoyl)transferase] S-(2-methylbutanoyl)dihydrolipoyllysine + Thiamin diphosphate (R07604, EC 1.2.4.4). Catalysed by 2-oxoisovalerate dehydrogenase E1 component subunit alpha: HZ989_01665, HZ989_08515; 2-oxoisovalerate dehydrogenase E1 component subunit beta: HZ989_01660, HZ989_08520.
- [Dihydrolipoyllysine-residue succinyltransferase] S-glutaryldihydrolipoyllysine => Enzyme N6-(dihydrolipoyl)lysine + Glutaryl-CoA. Glutaryl-CoA + Enzyme N6-(dihydrolipoyl)lysine <=> CoA + [Dihydrolipoyllysine-residue succinyltransferase] S-glutaryldihydrolipoyllysine (R02571, EC 2.3.1.61). Catalysed by 2-oxoglutarate dehydrogenase E2 component (dihydrolipoamide succinyltransferase): odhB (HZ989_03230).
- [Dihydrolipoyllysine-residue succinyltransferase] S-succinyldihydrolipoyllysine => Succinyl-CoA + Enzyme N6-(dihydrolipoyl)lysine. Succinyl-CoA + Enzyme N6-(dihydrolipoyl)lysine <=> CoA + [Dihydrolipoyllysine-residue succinyltransferase] S-succinyldihydrolipoyllysine (R02570, EC 2.3.1.61). Catalysed by 2-oxoglutarate dehydrogenase E2 component (dihydrolipoamide succinyltransferase): odhB.

Name of this pathway: Lipoic acid metabolism - Brevundimonas sp. AJA228-03
KEGG pathway brea00785
Class: Metabolism > Metabolism of cofactors and vitamins

[Modules complete in this genome]
- Glycine cleavage system (M00621)
- Pyruvate oxidation, pyruvate => acetyl-CoA (M00307)
- Lipoic acid biosynthesis, plants and bacteria, octanoyl-ACP => dihydrolipoyl-E2/H (M00881)
